Tetrahydrofolate interconversion in Octopus sinensis

Class: One-carbon metabolism. Proteins placed by automatic annotation (unreviewed entries).

Member: glycine hydroxymethyltransferase (EC 2.1.2.1). Genes: LOC115220966 (A0A6P7T9H2), LOC115232446 (A0A6P7U720)
  (6R)-5,10-methylene-5,6,7,8-tetrahydrofolate + glycine + H2O = (6S)-5,6,7,8-tetrahydrofolate + L-serine [RHEA:15481]
Member: methylenetetrahydrofolate reductase (NADPH) (EC 1.5.1.53); methylenetetrahydrofolate reductase [NAD(P)H] (EC 1.5.1.20). Genes: LOC115209099 (A0A6P7S4G5)
  (6S)-5-methyl-5,6,7,8-tetrahydrofolate + NADP(+) = (6R)-5,10-methylene-5,6,7,8-tetrahydrofolate + NADPH + H(+) [RHEA:19817]
Member: methenyltetrahydrofolate cyclohydrolase (EC 3.5.4.9); formate--tetrahydrofolate ligase (EC 6.3.4.3). Genes: LOC115211121 (A0A6P7SC05)
  (6R)-5,10-methenyltetrahydrofolate + H2O = (6R)-10-formyltetrahydrofolate + H(+) [RHEA:23700]
  (6S)-5,6,7,8-tetrahydrofolate + formate + ATP = (6R)-10-formyltetrahydrofolate + ADP + phosphate [RHEA:20221]
